Organism: Triticum aestivum
Source: PlantRegMap (part 3 of 3)

Genes with the motif in their promoter, continued:
TRAES3BF007300030CFD_TG, Traes_1AS_16F3FC002, Traes_4AL_4690A5BB7, Traes_1BL_6D967E09B, EPlTAEG00000005263, Traes_2BS_FCA111C09, Traes_5AS_FAF0D3449, Traes_6DS_F664B2FA0, TRAES3BF062900040CFD_g, Traes_6DS_87E976BFC, TRAES3BF031400010CFD_g, Traes_5DL_A340831FD, Traes_1AS_CDFADEA22, Traes_1BL_1AC47C44C, Traes_3DL_84549CB3E, TRAES3BF035300090CFD_g, Traes_5BL_21B171702, TRAES3BF017200010CFD_g, EPlTAEG00000008511, Traes_5AS_AEEED2FDF, Traes_2BS_3379852DB, Traes_7BL_8F11D3EDE, Traes_5BL_268269719, Traes_5AL_802C1113C, Traes_2BL_0F6AACF7B,
Traes_1BS_A392958FC, Traes_4AL_257914351, Traes_2AL_A392958FC, Traes_3B_609299B5A1, Traes_4BL_4E4466B13, Traes_1AL_8A49EE8A3, Traes_3DL_EEAB7EFC1, Traes_5BL_67F21E70A, Traes_1BL_CEBA98B07, Traes_4DS_56FBA9FD6, Traes_6BL_F9B204152, Traes_2BL_7D4DBA293, EPlTAEG00000008141, Traes_1BL_1B12D7856, Traes_2AS_0B6508FD5, Traes_1BL_5C767DAD9, Traes_4DS_4CF7C00FE, Traes_4AS_AF4D76704, Traes_6DL_A0BEC1674, Traes_2AL_D19E25366, Traes_2BS_71A3DD006, Traes_5BL_E6B333A2F, Traes_1DL_C636C2777, Traes_5BL_8D16CEDA2, Traes_2BL_304012B04,
Traes_7BS_2D2B7F7E9, Traes_1BS_6B1296240, EPlTAEG00000004175, Traes_6DL_4C3122052, Traes_5AL_29A23B5D9, Traes_6AL_174253A75, TRAES3BF061100020CFD_g, TRAES3BF053100230CFD_g, Traes_1AS_6B82B6F0D, TRAES3BF065400190CFD_g, Traes_2BL_CEDF4CB84, TRAES3BF044900020CFD_g, Traes_1BL_EDDD35B93, Traes_5DL_3FBA0068D, TRAES3BF025000020CFD_TG, Traes_3B_FAF0D3449, EPlTAEG00000008713, Traes_5AL_92DEAA86D, Traes_4DS_27BD74521, Traes_7DL_BE3A7AD40, Traes_2BS_D7F40DF36, Traes_4DS_E1180A6E5, EPlTAEG00000002180, Traes_1AL_9799D32DC, Traes_3DS_D2A54EE71,
Traes_4DL_2FB4B910F, EPlTAEG00000010112, Traes_4DS_84549CB3E, Traes_6DS_D1A8AD644, Traes_2BL_53D505B881, Traes_7DL_7921C2DAB, Traes_3DS_FAF0D34491, Traes_1AS_A39F5380D, Traes_1DL_67F906CDA, Traes_7BL_7E8BDC838, Traes_6BL_0E385CD32, TRAES3BF059300020CFD_g, Traes_2DL_7E9061D5D, EPlTAEG00000005445, Traes_2DL_48AE2A225, Traes_1BL_B8E5E66B9, Traes_1AL_5E28F07C7, TRAES3BF027600010CFD_g, Traes_2BL_EADC17211, Traes_7AS_8EFC08C78, Traes_5BL_AF9E1AF2F, Traes_7AS_516D78F25, TRAES3BF083000130CFD_g, TRAES3BF098900010CFD_RG, EPlTAEG00000007504,
Traes_5DL_B6AA2E24E, Traes_4BS_23B3F9BB5, Traes_3DL_6F3E38967, Traes_2AL_04F330EDC, Traes_4DS_A31760D9D, Traes_1BL_95982DC5A, Traes_7BS_F845A90EC, Traes_6BL_147E7F63C, Traes_5AL_40E852E9E, Traes_1AS_B1CA6B2B8, EPlTAEG00000010054, Traes_4DS_92795CFC91, Traes_5BL_1CD427BFB, EPlTAEG00000003839, Traes_2AS_AB15A2F7B, Traes_5BL_4BD0ED173, EPlTAEG00000006722, Traes_1DS_3188904F51, Traes_2AL_7C1AD98D0, Traes_3DS_32031084E, Traes_1AS_4E3E6D676, Traes_7AS_3B90EEDA9, Traes_7BS_F9BB82D98, Traes_5AL_A392958FC, Traes_3DS_45F59D037,
Traes_2BS_65A89094D, Traes_1DS_5FF79CEF3, Traes_3B_FAF0D34492, Traes_2AS_2F998802A, Traes_2DS_B6872CB84, Traes_7DS_32A36A8A8, EPlTAEG00000003742, Traes_2AL_29FC192EC, Traes_3DL_A7F0A1257, Traes_1AS_7350AC7C8, Traes_4BS_D9A4219F2, EPlTAEG00000001149, TRAES3BF052200040CFD_g, Traes_5DL_86EFE90DB, Traes_1BS_56A4BE423, Traes_5AL_FAF0D34491, TRAES3BF052600030CFD_g, Traes_5AL_B45AAEEDE, EPlTAEG00000003425, Traes_2AL_2F860EA8F, Traes_1BL_3CAA69266, EPlTAEG00000000470, Traes_3AL_14FC597EB, TRAES3BF101600010CFD_g, TRAES3BF058100020CFD_g,
Traes_6AS_8B3190A99, Traes_6BS_5DFA1C941, Traes_1DL_AF3E75B32, Traes_2BL_6A38C0C23, Traes_3AL_BB47831B4, TRAES3BF020100080CFD_g, Traes_2DL_C29D744FC, EPlTAEG00000000850, Traes_4AS_EC1C28BCA1, Traes_7AS_3252B0497, Traes_2DL_776B9B786, Traes_4DS_3E68DA4013, Traes_6DL_3DCFAB31F, Traes_7BL_2E6C4A058, Traes_7AL_99483DCCC, TRAES3BF076000060CFD_g, TRAES3BF113400090CFD_g, Traes_4AL_0DEB90204, Traes_5DL_013235A76, Traes_3AS_E565C966D, TRAES3BF047500010CFD_g, Traes_5BL_2C3037F54, Traes_5BL_63E444E80, EPlTAEG00000003899, EPlTAEG00000000083,
Traes_1DS_2579B0616, Traes_3AS_E18820916, Traes_2BS_B88CDE912, Traes_1BS_EA2140D24, Traes_4AL_8BCE46958, TRAES3BF016800020CFD_g, TRAES3BF097100010CFD_g, Traes_6DL_EC95AC355, Traes_7DS_D36E1F640, Traes_2AL_236251E71, Traes_4AL_12A0DD222, Traes_7DS_219826521, Traes_6DL_491D1C303, Traes_1DS_5C7C282F6, Traes_7BL_7BA94BF25, Traes_5DS_866BAC69D, TRAES3BF155700010CFD_TG, Traes_6BL_29886FCC2, Traes_6BS_072CDDB60, EPlTAEG00000010177, EPlTAEG00000005774, Traes_4BL_E7412B297, Traes_4BS_65A89094D, Traes_2BL_C38DC137A, Traes_6AS_606F61E8B,
Traes_4BS_6D7291BB5, Traes_4AL_70C0204C2, Traes_3AL_667F559B8, Traes_5AS_1AF2F2938, Traes_5BL_B4E4DBF4A, Traes_2DL_A86E54838, Traes_2BL_397B83FB6, Traes_5BL_10BAF2535, EPlTAEG00000004454, Traes_4DS_43C7643F7, Traes_1BL_6EDFC1C21, Traes_1DS_F34758166, Traes_5DL_3BDD70A0F, Traes_3B_B8A2DB156, Traes_2AS_AF1A01AF5, Traes_3DS_8F5980793, Traes_6AS_D9FD6E723, Traes_5BS_36BF82098, Traes_4BS_317F1D8A8, Traes_6AS_71FFC6817, TRAES3BF266000010CFD_g, EPlTAEG00000006548, Traes_1AL_420E2E456, Traes_1AL_AC276011F, Traes_6BS_37A667D99,
Traes_4DS_AFE4F1440, TRAES3BF171700180CFD_g, EPlTAEG00000008661, EPlTAEG00000004765, Traes_5AL_B17C68EB4, Traes_4AS_CCF802EF7, Traes_6BL_94F029B3E, Traes_1BL_E9106179C, Traes_7DS_F40E8CFA1, Traes_6BS_2A18D88A11, Traes_4DS_E2AFEFB98, Traes_5DS_82640BC66, Traes_1BL_05F7B7DFA, Traes_4AL_E35BCBB0D, Traes_2AS_8770C8C36, Traes_1AL_C7C9FD255, Traes_2DL_5F45AE348, EPlTAEG00000009629, Traes_3AL_A966AD43D, Traes_5DL_2226CE50F, Traes_2BL_E02A83F66, Traes_4AS_F1B3DEB2E, Traes_2AL_65A89094D, EPlTAEG00000000816, Traes_2BS_8ECBAA413,
Traes_4BS_E4C21B153, Traes_4DL_B1B379CB5, Traes_7AL_CDA956087, Traes_2AS_7C34895C01, Traes_2BS_01B85B617, Traes_5DS_DF8E59628, Traes_4AS_9CDA229D8, Traes_4DL_441AD0ABA, Traes_2BL_C7C64DC95, TRAES3BF279000280CFD_g, Traes_1DL_944C8D478, Traes_5BL_E3FAB67B8, TRAES3BF114300010CFD_g, Traes_5BL_CC9E65237, Traes_1BL_2CC655472, Traes_1DL_EC672E455, Traes_4DS_1B81C4B96, Traes_2BL_7CE11ABB5, Traes_4AL_74A0F59A6, Traes_6BS_F1B184423, Traes_4AL_17EE784F9, EPlTAEG00000002250, TRAES3BF279600050CFD_g, Traes_3DS_9B89BAD5A, Traes_5AL_27FB6BB0C,
Traes_6DL_4C48A6567, Traes_5BL_D90DA4D36, Traes_2DL_0F6CA6B24, Traes_3DS_34A6FE309, Traes_6AL_E09CA2A5E, Traes_4DS_B1A4FC5AD, Traes_6AS_FFD6817C2, Traes_2DS_153405778, Traes_6DL_E534517F1, EPlTAEG00000007178, Traes_6BL_7B7333FEF, Traes_6AL_36F501F5F, Traes_7DS_4601AF083, TRAES3BF058200040CFD_g, Traes_2BL_FCD2E3E79, Traes_4AS_BE9625780, Traes_5DL_CD95EFB8F, EPlTAEG00000006369, Traes_2AS_892049962, TRAES3BF092100040CFD_g, Traes_1AS_E7412B297, Traes_7DS_2C6B88ED2, Traes_6BS_4266A0900, EPlTAEG00000007021, Traes_5AL_7CB0577FC,
EPlTAEG00000008813, TRAES3BF093700060CFD_g, Traes_7DS_308E38382, Traes_2DS_2D3543D19, Traes_7BL_4D796D920, Traes_2DS_310CE3417, Traes_4DS_AF2E3D847, Traes_5DL_E12C501B4, EPlTAEG00000000448, Traes_3AL_CD509A316, Traes_1BL_EC8F01C78, Traes_2BS_BC7099C57, Traes_2AL_A657C3916, Traes_2DL_4B485A24E, Traes_6BS_4235AFA5D, Traes_6AS_61778A4EB, Traes_4AL_4DD2D3F7B, Traes_5BL_84549CB3E, TRAES3BF116800020CFD_TG, Traes_2DL_25A6307C3, Traes_2DL_6415B2691, Traes_3DL_FAF266424, Traes_2BL_7B8C3E668, TRAES3BF253600010CFD_g, Traes_7AS_3BD0B83E2,
Traes_4BL_6FDCC8F1E, Traes_7AS_86392D8DF, Traes_3AL_1953CF160, Traes_1BS_10B0D6AD0, EPlTAEG00000008711, Traes_6AL_FB579F7ED, Traes_5BL_757649360, Traes_2AL_68BEAD379, Traes_5DL_9CC4EC839, Traes_4BL_F8D6B2C2B, Traes_5DL_C18438201, EPlTAEG00000004481, Traes_2DL_0085274CD, Traes_5DL_6205A8CCD, Traes_2BL_84549CB3E, Traes_5AL_63F3CF30A, Traes_7DS_77389E3F6, EPlTAEG00000006967, Traes_1BS_0CDA191A1, Traes_2DS_3D954C125, Traes_2AS_FF11F6B7A, Traes_5BL_5E7DA45B9, Traes_5BL_CB6155AD9, Traes_2AL_C987E68952, Traes_5AS_841ECFF18,
Traes_7AS_A1C12A973, Traes_1DS_D3A05050C, Traes_2BS_1BF51A71A, Traes_6DS_2D6FC09D9, EPlTAEG00000000378, Traes_1DS_BAE43269D, Traes_2BS_C8FB3060D, Traes_7DL_F83277441, Traes_2AL_30F435469, Traes_7DL_EF192A2A3, Traes_1AS_8441916DC, Traes_6DS_4BC72ACEF, Traes_3B_6814689F5, Traes_6BL_63FBD69E1, Traes_3AL_5C68995FF, Traes_6BL_9BF9471341, Traes_4AS_1EEC3AC50, Traes_3DS_962252476, Traes_1BL_D73DA0D19, Traes_2BL_432C191B71, Traes_6DL_8C0979724, Traes_6DS_8F56F52ED, Traes_7BS_3F5FFC1F7, EPlTAEG00000000287, Traes_2AL_3BAFCC8C5,
Traes_7DL_BF67B56A8, EPlTAEG00000000150, Traes_4BL_CE91DFE45, Traes_2DL_219825195, Traes_1AS_60E39D0AE, Traes_1AS_E150D7FFF, Traes_6AS_712D46544, Traes_2BS_D747FCA76, Traes_6AS_B0C8CD0E5, Traes_4BL_7C94AFC28, Traes_3AL_D7F09DA59, TRAES3BF080500040CFD_g, Traes_6BS_4E6E57FEB, Traes_7BS_4F3FBCDA2, Traes_5BL_CE4B4C624, Traes_2BS_602DCAD43, EPlTAEG00000010088, Traes_6BL_FDC8BDE8A, Traes_6AL_BC6DC6DD1, Traes_2AS_9175C4AA2, Traes_3AS_2726024FE, Traes_2DL_032C7FC8C, TRAES3BF101400010CFD_g, Traes_1DL_A0EE6CD39, Traes_5BL_A3268FD30,
Traes_2BS_88CF42F2E, TRAES3BF050800040CFD_g, Traes_7BL_F4A19E128, Traes_7BS_368E1FE76, Traes_3DS_37AFAA072, Traes_4BS_9719BE69C, Traes_4DL_CA4C446CE, Traes_4BL_CB29C15C5, Traes_3DS_D3ACC4F97, Traes_4BL_50036DC8D, Traes_2AS_786CFD895, Traes_2AL_72C5A8EE7, EPlTAEG00000003134, Traes_6DS_99DD4DA85, Traes_6DS_B99EF3F73, Traes_1BL_060A2BC12, EPlTAEG00000004584, TRAES3BF155700040CFD_TG, EPlTAEG00000008788, Traes_5DL_69136BDBF, Traes_5AL_71D87E581, TRAES3BF061700120CFD_g, EPlTAEG00000001498, Traes_2BL_0FEB31E96, Traes_6AL_F0CE639CF,
EPlTAEG00000001642, Traes_1AL_5ABFDA8AC, Traes_5DL_E04D36150, Traes_6AL_84BED0738, Traes_4DS_5AAF38D73, Traes_5BL_C39CF1BB9, Traes_4AL_56E1D1AA8, Traes_6DL_9BE52E6A4, Traes_5DL_146510FC6, Traes_5AL_A430516C2, TRAES3BF132500010CFD_g, Traes_3DL_C2A3D3E31, Traes_1BL_B4C3711E5, Traes_1AS_AA6B839C5, Traes_1AL_F663F247B, Traes_3DS_0F9198100, Traes_5AL_4BF22D465, Traes_4BL_30DF28795, Traes_6DS_ADB19C6E6, Traes_2DL_091F48866, Traes_4DL_B39DDFB61, Traes_3AS_51DCC3AC0, Traes_1BL_38E885459, Traes_2DS_FAF0D3449, Traes_4AL_AAF133B4E,
Traes_1BL_4DF85918F, Traes_4AL_FAF0D3449, Traes_2AS_3D0A18D67, Traes_7BL_045FB21EF, Traes_5DL_05CC237D9, Traes_2BL_0AF92756E, Traes_1AS_A4B0D42DF, Traes_4AL_DBAEA0892, TRAES3BF044100010CFD_g, Traes_4DL_46C17FA89, Traes_2BL_A69F6C5DF, EPlTAEG00000005359, Traes_1AL_F9A263A041, Traes_4AL_1F5236412, Traes_4AS_7E836A0E2, Traes_6BS_0F30A7BB7, Traes_6BL_B2DD35784, Traes_4DL_F76C729C5, Traes_4DS_A392958FC, Traes_4AL_C3BFBE714, Traes_7BL_84549CB3E, Traes_5BL_4497A137C, Traes_6DS_DD234B116, Traes_3AL_B83E0E774, Traes_5BL_22075E609,
TRAES3BF035200160CFD_g, Traes_6DS_C9D43F477, EPlTAEG00000007855, Traes_4DL_E4A97A992, Traes_6BL_66FD0EC1D, Traes_6BL_79F146A90, TRAES3BF115600080CFD_TG, Traes_7BL_64B1D1CF7, Traes_3AL_9BB1C1A3B, Traes_7BL_FF38849A6, Traes_6BL_708F113B2, Traes_6BL_BE7B5324F, Traes_4AS_3E11781FA, Traes_6DS_762984823, Traes_4DL_8EA116D9E, EPlTAEG00000007836, Traes_3AL_C58492242, Traes_1DL_6EBDA604E, EPlTAEG00000003407, Traes_5BL_199A847E4, Traes_3DL_F117C2D8C, EPlTAEG00000003507, Traes_7BL_DCDA86D1A, EPlTAEG00000004687, EPlTAEG00000010008,
Traes_2AL_979E96822, TRAES3BF059600030CFD_g, Traes_6AL_7FA33408C, Traes_4DS_28E6C4F21, TRAES3BF007300180CFD_TG, Traes_6BL_650441AB5, Traes_6BS_46DF90FE7, Traes_2AS_A392958FC, Traes_3AL_9393861EC, EPlTAEG00000004775, Traes_1AS_80063D59A, EPlTAEG00000004187, TRAES3BF105800100CFD_g, Traes_7BL_9FFC05B90, Traes_2AL_A657C39161, Traes_7BS_3232D7FAC, TRAES3BF023000030CFD_TG, Traes_7AS_CBF8907D5, EPlTAEG00000004203, Traes_3AL_D207C9374, Traes_7BL_6C172D96D, Traes_5BL_CEF2CC7ED, Traes_3AS_2943E5667, Traes_6BL_59F6D23A3, Traes_2BL_270665D27,
Traes_5DL_3208D809A, Traes_3DS_521DEDF44, Traes_1AL_FF0B5BCAE, Traes_6BL_20E124ABB, Traes_6DL_F9846B8D1, Traes_3AL_7A8D2C211, Traes_2DL_DA9025BEE, Traes_5BS_9BD712292, Traes_4DS_63EC77F8B, Traes_1BL_83EB4F4FA, Traes_2BS_BAAC51CDF1, Traes_3DS_EBBE6E76C, EPlTAEG00000001310, Traes_6DS_36CB5C562, Traes_2AS_7CA3C0E73, TRAES3BF072400150CFD_g, Traes_5AS_72FF67956, TRAES3BF098400030CFD_g, Traes_2BL_39CC15A11, Traes_3DL_574C546E8, EPlTAEG00000007641, Traes_6DL_DA90E9E9F, Traes_2BS_A2A09047F, EPlTAEG00000005936, Traes_5BL_9DD6CE991,
Traes_7DS_76733376B, Traes_6DL_D3FD52B03, EPlTAEG00000005331, Traes_5BS_963A8343C, Traes_2AL_C59AC8444, Traes_4BL_B1F85004D, Traes_5BL_10BAF25351, Traes_1BS_C821D690E, Traes_6BS_F233B83DA, EPlTAEG00000005422, Traes_5BL_BA0D5DC4B, Traes_4BL_7D82EE2E5, Traes_6DS_F7439E268, Traes_6AS_A20C4F1A7, Traes_6AL_E912829DD, EPlTAEG00000004629, Traes_6DS_F0E6629F5, Traes_7AL_843851AC9, TRAES3BF045500020CFD_g, Traes_2AL_CDD947512, Traes_2BL_F540313EE, Traes_1DS_EB64D875F1, Traes_5BL_596AD1003, Traes_5DS_F1C27131D, Traes_3DS_635A4DE04,
Traes_1DL_F1BBE7150, TRAES3BF043500050CFD_g, Traes_2BL_5BBCBA531, Traes_5DL_21F7C6BF7, Traes_1BL_A4D568472, Traes_2DL_D4EDCF8BF, EPlTAEG00000006936, Traes_3DL_3855A187A, EPlTAEG00000010001, Traes_2DL_D3CB992DB, Traes_6DL_A392958FC, Traes_3DL_2A54CFF32, Traes_4BL_F7C734D2D, Traes_7DS_325AA8A34, EPlTAEG00000008261, EPlTAEG00000001109, Traes_5DL_D9C836731, EPlTAEG00000005279, Traes_4BL_0F72E76F1, Traes_3AL_4190665DA, Traes_7BL_752E6EC40, EPlTAEG00000000596, Traes_4BL_4DB9F4DFF, Traes_2DL_6F86A741D, Traes_5BS_C2ECA1414,
Traes_4AL_E47637735, Traes_5DL_95E144096, TRAES3BF092100120CFD_g, Traes_4AS_3C32B4B06, Traes_5DL_EDD32BD0B, Traes_4BL_FFD39699C, TRAES3BF007300250CFD_g, Traes_2AS_36A0A056A, Traes_1AS_A97D04B6E, Traes_6DS_EDC58F790, TRAES3BF027600020CFD_g, Traes_4BL_6C3CCAEED, Traes_2AL_7E647D11D, Traes_6AS_8A5D4964E, Traes_2AS_6A4547802, Traes_4DL_E51BEE8F2, Traes_1AS_61A9895E7, EPlTAEG00000002187, Traes_5BS_5B2E99702, Traes_2AL_3FABC1832, Traes_4BS_FFF12BA9E, Traes_4AS_A392958FC, Traes_1DL_FDF182BF9, Traes_7AS_6B305EB32, Traes_3AL_84549CB3E,
Traes_7BL_E0DACEF5E, Traes_1AS_0626B3352, TRAES3BF101100010CFD_g, Traes_2BL_38EEB8C0B, Traes_5DL_E54218B7B, Traes_5BS_7435936F8, Traes_4BL_42B1EAD16, Traes_5DL_1522B03F7, EPlTAEG00000008149, Traes_1BS_FAF0D3449, Traes_2BS_40AB617BC, Traes_2BL_B3FFF8623, Traes_6AL_3A27B96C4, Traes_7AL_022BCD953, Traes_4AL_BDDA9E30C, EPlTAEG00000008747, Traes_6AL_4445F492E, Traes_1AL_41FC93595, Traes_6BL_BF52F50C2, Traes_3DS_F49D75352, Traes_2DL_4617FA31D, Traes_4AL_94F7247F8, Traes_4AS_E4C988485, Traes_1BS_65A89094D, Traes_5DL_A685120FD,
Traes_2BL_72DA076191, Traes_5BS_8AE80FDD2, Traes_2BS_6402A1C57, Traes_4AL_2DC5770BF, Traes_2AL_E89B6495A, Traes_4AS_0FF98225C, Traes_2AL_2C0155C8F, TRAES3BF083000080CFD_g, Traes_3DL_F5A5680A5, Traes_4DL_5BF5D3B8F, Traes_3AL_46CCF61AA, Traes_1AL_C8971FBEE, EPlTAEG00000004260, Traes_7BL_7337EDE9E, Traes_6DL_4B1BCBFD7, Traes_3AS_45338DD83, Traes_7AS_146DDE769, Traes_1BS_B4BFA7C0E, Traes_2AL_6EDBE01D5, Traes_5AL_CA9083747, Traes_7DL_40E0AD332, Traes_1AS_4C784AA40, Traes_2BL_C6677B603, Traes_5AL_BEBCB4723, TRAES3BF168600090CFD_g,
Traes_7BL_11A60733D, Traes_6DL_C9D547BF6, TRAES3BF007300140CFD_g, Traes_5DS_C48D223DC, Traes_5DL_A4D36A69C, EPlTAEG00000005158, Traes_4DL_3B4E92F73, Traes_1DS_0CE4F46E2, Traes_6AL_E1A4B9363, Traes_2DL_0A586B8EB, Traes_6AL_316075D39, Traes_3AL_CF48B3F4A, Traes_6DL_155CFC887, Traes_2AS_AE82C22DB, Traes_6BS_C58795CA4, Traes_7AS_8D22F29A0, Traes_4DL_65A89094D, Traes_7AL_084DA3BA8, Traes_4DS_F2B0880C2, Traes_4AL_715A84B4F, TRAES3BF014100030CFD_g, Traes_1DL_E1206D0D9, Traes_2BL_A424DBD73, Traes_6AS_5FBDA08D71, Traes_4DS_D70B7A2B8,
Traes_2BS_E5A5144E0, Traes_5AL_43C7643F7, Traes_3AS_E8F7CBED7, Traes_4AS_8028DF7BC, TRAES3BF075600010CFD_g, Traes_2AS_E163E89811, Traes_5DL_54FD98271, Traes_5AL_30E203667, Traes_4AS_707D51357, Traes_6DS_AB999987D, EPlTAEG00000007090, Traes_1BL_FAF0D3449, Traes_3AS_4FC310C78, Traes_7DS_7DF8AEC05, EPlTAEG00000006404, Traes_6BS_F8643A7FD, Traes_7DL_0D6B73511, TRAES3BF089300020CFD_TG, TRAES3BF158000010CFD_g, Traes_5DS_4ABE4DD6F, TRAES3BF007400060CFD_g, EPlTAEG00000004034, Traes_5DL_931B583F0, Traes_3B_419B0A6A81, Traes_3DL_0D96A37E61,
Traes_6BL_1131A1928, Traes_5AL_209FB3EAD, Traes_5DL_F30C83ADE, TRAES3BF048200020CFD_TG, TRAES3BF272400060CFD_g, Traes_6DL_4BEB993D5, Traes_1BL_AB6212E5B, EPlTAEG00000007366, Traes_1AL_764D4F4C2, Traes_2BL_86887455D, Traes_2AL_639D9B804, Traes_2BL_8D58CFF161, Traes_2DL_9D04E28C3, Traes_6AS_E32CC8CB8, TRAES3BF099600080CFD_g, Traes_1AS_4499E3652, EPlTAEG00000002311, Traes_7AL_7BA7CC8AF, Traes_4DL_FAF0D3449, Traes_2BS_D78228487, Traes_1AS_A5C40BF58, Traes_2AS_5B0E06E75, Traes_6BS_4D3463DCB, Traes_2BS_79A4D889F, Traes_3AL_D2D34DED1,
Traes_1AL_ADC801BEB, Traes_1AS_55C3069F7, Traes_2BL_281306FE9, Traes_4AL_48A716ECE, EPlTAEG00000010030, Traes_2AS_7A127A218, EPlTAEG00000002223, Traes_1AS_F84D7A1D5, EPlTAEG00000005034, Traes_2DL_7DD4A39D4, Traes_2DL_2A1D45D02, EPlTAEG00000009642, Traes_6DS_575EAD475, Traes_7AL_47158BA7C, EPlTAEG00000002343, Traes_2DL_227971FCE, Traes_6AS_5FBDA08D7, Traes_4DS_A092344DC, Traes_2BS_E8D2BD66E, Traes_7AL_06B7D556A, Traes_1DL_5C4C23E59, Traes_4BS_87A9FE560, Traes_3DS_58BDC2A89, Traes_5DS_DFDEDB7C0, Traes_7BS_9E75B3F18,
Traes_6BL_C99131958, Traes_5AL_31CDB68F2, Traes_1DL_2086DC17A, Traes_6AS_F0EE84BE6, Traes_2BL_9D2EFC2EB, Traes_4AL_63621099F, EPlTAEG00000000093, Traes_2BS_FCA111C091, Traes_2DL_489577E46, Traes_5AL_F5936FE79, EPlTAEG00000006240, Traes_1DL_DDADBEE8A, Traes_7AS_477D676E5, Traes_2AL_73E4240F0, Traes_3AS_90405374C, Traes_2DL_C589F34EC, Traes_3AL_C25CC8AB1, EPlTAEG00000004729, Traes_2BL_6382E3EFF, Traes_2AL_824E7C615, Traes_7AL_A392958FC, Traes_5AL_504E6CF1F, EPlTAEG00000010093, EPlTAEG00000007301, Traes_1DS_847384410,
Traes_6DL_906211E1B, Traes_7DS_0E80E4836, EPlTAEG00000009603, Traes_4AL_FFF29DF6B, Traes_2BS_84549CB3E, Traes_1AL_492F1A81C, EPlTAEG00000003715, Traes_3B_0CE8DFF67, Traes_6BL_43C7643F7, Traes_2AL_F64B48E36, Traes_3DS_DDBD203CF, Traes_3AS_67064ECA9, TRAES3BF036800090CFD_g, Traes_4DS_D26240C48, Traes_5BL_78AA45906, Traes_2AS_2B3603918, EPlTAEG00000007709, Traes_1DL_953231B89, Traes_4DS_2A1467740, Traes_7BS_8C9735C60, TRAES3BF011100100CFD_g, Traes_3DL_2391180B3, Traes_3DL_0B2AE70EE, EPlTAEG00000003307, Traes_6DL_BB827D6A4,
Traes_7AL_FAF0D3449, Traes_2AL_6DA3F1C3C, Traes_5DL_D338FB08C, Traes_3AL_2FBCC6D4C, TRAES3BF007300080CFD_TG, Traes_2AL_C0670BBDD, Traes_7BS_95DEE5C9D, Traes_2AS_6C17FE4F0, Traes_2DL_EB7115604, Traes_6AL_A31E20493, Traes_1AS_43C7643F7, Traes_5BL_7726CC02F, Traes_2DL_1DD4B1069, EPlTAEG00000000706, Traes_3DS_CB161F27C, TRAES3BF093800020CFD_g, EPlTAEG00000009650, EPlTAEG00000004787, Traes_4AS_1A68F2C29, Traes_7BS_625C86A8F, Traes_1DS_1360CF476, Traes_7DS_FC0E6F89B, EPlTAEG00000005624, Traes_4AL_99A60A9FC, Traes_2DS_AFE5727A7,
Traes_4BL_B5F347660, Traes_4BL_6A7577791, Traes_1BS_FB3E0601A, Traes_6AL_8E3293C90, EPlTAEG00000006778, Traes_4BL_6E9F1E18F, EPlTAEG00000006761, Traes_5BS_5C3BA5328, EPlTAEG00000002932, EPlTAEG00000000889, Traes_5DL_D553515C0, Traes_4BL_65A89094D, Traes_2AS_838F9275B, Traes_7DL_D5AD8EB4B, Traes_2BS_44F785754, Traes_2DL_8787DCFD7, Traes_4BL_5F08C2BBF, Traes_5DL_A51A4C111, Traes_5DL_C43A2EA77, TRAES3BF072300180CFD_g, Traes_5BL_282590D7D, Traes_3AL_8820A8666, Traes_2DS_0C55EE936, Traes_2DL_89552AB7D, Traes_2AL_0EB34993E,
Traes_7AL_8100743E6, Traes_5DL_1178D0857, Traes_2BS_5FA2FA954, TRAES3BF100100030CFD_g, Traes_3AL_82A72D4D0, Traes_5DL_5C57666B9, Traes_4BS_C13087C5D, Traes_4DS_3E68DA401, Traes_5AL_9A94D5B90, Traes_2DL_0D56DEDF8, EPlTAEG00000002482, Traes_4AL_CAA85DA5F, EPlTAEG00000000416, Traes_6AL_FB41DAA2A, Traes_5DS_4EDBC13BB, TRAES3BF051800020CFD_g, EPlTAEG00000001195, Traes_4AL_C05CDAE1A, TRAES3BF026100090CFD_g, Traes_2BL_519556D5C, Traes_4BL_D47A234C9, Traes_4AS_FAF0D3449, Traes_6AL_920563984, Traes_2BL_5E6F384BC, Traes_6AS_E596E9ECC,
Traes_4AL_057F5D2E9, Traes_5BL_253014045, EPlTAEG00000005951, Traes_6AL_997401645, Traes_4AL_573E93FCC, Traes_4AL_1983DA267, TRAES3BF132300010CFD_g, Traes_3DS_1589098D3, Traes_5DS_7BAC23027, EPlTAEG00000001052, Traes_7DS_BC7E1BE95, Traes_2BS_F82F6EB28, Traes_2DS_060E6A525, Traes_1DL_93D1539C4, Traes_5DS_44A8E7C76, Traes_2BS_7A9FD08C2, EPlTAEG00000010043, Traes_6DL_841304DCB, Traes_7AS_53CAFB43A, Traes_4AL_431EE720D, Traes_5BL_D863D0729, Traes_7BS_D48ECD082, Traes_5AL_424A8B6A0, Traes_5DS_C83470A02

Regulon: Traes_6AL_1F7DAC5FA targets
